One subsystem of EMBL GEMs Ramlibacter tataouinensis 5 10, a genome-scale metabolic model of Ramlibacter tataouinensis 5 10: 6 reactions and 5 genes.
The model file names no subsystems; reactions are grouped by the subsystem or pathway that their identifiers have in BiGG, VMH, KEGG or MetaCyc, so a group may be only a fragment of its pathway.

reaction | equation | compartment | EC | gene rule | PMID
Lysine oxygenase | L-Lysine + O2 => CO2 + H+ + H2O + 5-Aminopentanamide | cytosol | 1.13.12.2 | - | -
APENTAMAH | H2O + 5-Aminopentanamide => 5-Aminopentanoate + Ammonia | cytosol | 3.5.1.30 | - | -
5-aminopentanoate:2-oxoglutarate aminotransferase | 2-Oxoglutarate + 5-Aminopentanoate <=> L-Glutamate + 5-Oxopentanoate | cytosol | 2.6.1.48 | - | -
Glutarate-semialdehyde:NAD+ oxidoreductase | H2O + Nicotinamide adenine dinucleotide + 5-Oxopentanoate => 2 H+ + Nicotinamide adenine dinucleotide - reduced + Glutarate | cytosol | 1.2.1.20 | WP_061498710.1 or WP_061501455.1 or WP_061503596.1 | -
Glutaryl-CoA synthetase | ATP + Coenzyme A + Glutarate => ADP + Phosphate + Glutaryl-CoA | cytosol | 6.2.1.6 | WP_061498878.1 | -
Glutaryl-CoA dehydrogenase (citosol) | Flavin adenine dinucleotide oxidized + H+ + Glutaryl-CoA => Crotonoyl-CoA + CO2 + Flavin adenine dinucleotide reduced | cytosol | 1.3.99.7 | WP_061503132.1 | -

Subsystem: Lysine metabolism